Solute transport > carrier-mediated transport > DMT superfamily > organic cation transporter (PUP)
Quercus lobata, MapMan bin assignment (PLAZA 5.0)

Identifier: 24.2.1.6
Parent bin: Solute transport > carrier-mediated transport > DMT superfamily

Genes assigned to this bin (24):
- LOC115959258 (purine permease 3-like)
- LOC115959348 (purine permease 3-like)
- LOC115969824 (probable purine permease 11)
- LOC115973465 (probable purine permease 10)
- LOC115978963 (purine permease 3-like)
- LOC115983490 (probable purine permease 11)
- LOC115983650 (probable purine permease 11)
- LOC115992102 (probable purine permease 10)
- QL02p093174
- QL04p025987
- QL04p026733
- QL04p026882
- QL05p059559
- QL05p059614
- QL05p059745
- QL05p059759
- QL05p059888
- QL05p059892
- QL09p016758
- QL09p016771
- QL11p010781
- QL12p007300
- QL12p008384
- QL93p0257_0018
